AMP biosynthesis via salvage pathway in Senegalimassilia anaerobia

Class: Purine metabolism. Proteins placed by automatic annotation (unreviewed entries).

Sub-pathway: AMP from ADP
Step 1 of 1: adenylate kinase (EC 2.7.4.3). Genes: adk (C1880_03020, A0A369LBP2)
  AMP + ATP = 2 ADP [RHEA:12973]

Sub-pathway: AMP from adenine
Step 1 of 1: adenine phosphoribosyltransferase (EC 2.4.2.7). Genes: apt (C1880_07370, A0A369L7H3)
  AMP + diphosphate = 5-phospho-alpha-D-ribose 1-diphosphate + adenine [RHEA:16609]
